Pectin degradation in Paraburkholderia monticola

Class: Glycan metabolism. Proteins placed by automatic annotation (unreviewed entries).

Sub-pathway: 2-dehydro-3-deoxy-D-gluconate from pectin
Step 4 of 5: 5-dehydro-4-deoxy-D-glucuronate isomerase (EC 5.3.1.17). Genes: kduI (CI15_14760, A0A149PQS1)
  5-dehydro-4-deoxy-D-glucuronate = 3-deoxy-D-glycero-2,5-hexodiulosonate [RHEA:23896]
